A KEGG organism pathway
Organism: Candidatus Jettenia sp. (Prokaryotes > Bacteria > Planctomycetota > Jettenia)
The steps and any description are KEGG's general ones. This genome's genes are matched to them by orthology.
Only part of this genome's gene assignments is listed here.

Reaction sequence 1
1. D-Glucose 1-phosphate => dTDP-glucose. dTTP + D-Glucose 1-phosphate <=> Diphosphate + dTDP-glucose (R02328, EC 2.7.7.24). Catalysed by glucose-1-phosphate thymidylyltransferase: rfbA (L3J17_04155); UDP-N-acetylglucosamine diphosphorylase / glucose-1-phosphate thymidylyltransferase / UDP-N-acetylgalactosamine diphosphorylase / glucosamine-1-phosphate N-acetyltransferase / galactosamine-1-phosphate N-acetyltransferase: L3J17_08470.
2. dTDP-glucose => dTDP-4-oxo-6-deoxy-D-glucose. dTDP-glucose <=> dTDP-4-oxo-6-deoxy-D-glucose + H2O (R06513, EC 4.2.1.46). Catalysed by dTDP-glucose 4,6-dehydratase: L3J17_00700, L3J17_09730, rfbB (L3J17_15040).
3. dTDP-4-oxo-6-deoxy-D-glucose <=> dTDP-4-dehydro-beta-L-rhamnose (R06514, EC 5.1.3.13). Catalysed by dTDP-4-dehydrorhamnose 3,5-epimerase: rfbC (L3J17_01990), rfbC (L3J17_04145).
4. dTDP-4-dehydro-beta-L-rhamnose => dTDP-L-rhamnose. dTDP-L-rhamnose + NADP+ <=> dTDP-4-dehydro-beta-L-rhamnose + NADPH + H+ (R02777, EC 1.1.1.133). Catalysed by dTDP-4-dehydrorhamnose reductase: rfbD (L3J17_06760), L3J17_11070.

This pathway is Polyketide sugar unit biosynthesis - Candidatus Jettenia sp..
KEGG pathway jet00523
Class: Metabolism > Metabolism of terpenoids and polyketides

Modules complete in this genome
- dTDP-L-Rha biosynthesis, Glc-1P => dTDP-L-Rha (M00793)
